Cell cycle organisation > organelle division > mitochondrion and peroxisome division > dynamin-like protein (DRP3)
Brassica napus, MapMan bin assignment (PLAZA 5.0)

Identifier: 13.6.2.1
Parent bin: Cell cycle organisation > organelle division > mitochondrion and peroxisome division

Genes assigned to this bin (6):
- A01p04670
- A03p62140
- A08p17480
- C01p05060
- C03p86480
- C07p59800
